Amino Acid Metabolism in Desulfonatronum thiosulfatophilum ASO4 2
Subsystem of EMBL GEMs Desulfonatronum thiosulfatophilum ASO4 2, a genome-scale metabolic model of Desulfonatronum thiosulfatophilum ASO4 2. It holds 11 reactions and 10 genes.
The model file names no subsystems; reactions are grouped by the subsystem or pathway that their identifiers have in BiGG, VMH, KEGG or MetaCyc, so a group may be only a fragment of its pathway.

1. L-alanine dehydrogenase, EC 1.4.1.1
   L-Alanine + H2O + NAD+ -> H+ + NADH + Ammonium + Pyruvate  (cytosol)
   Genes: WP_092117521.1 or WP_092118727.1

2. Citramalate synthase
   Acetyl-CoA + H2O + Pyruvate -> CoA + H+ + Citramalate  (cytosol)
   Genes: WP_092121075.1

3. Citramalate dehydratase
   Citramalate <-> H2O + Citraconate  (cytosol)

4. 3-methylmalate hydratase, EC 4.2.1.35
   H2O + Citraconate <-> D-erythro-3-Methylmalate  (cytosol)

5. 3-methylmalate dehydrogenase, EC 1.1.1
   NAD+ + D-erythro-3-Methylmalate -> H+ + NADH + 2-methyl-3-oxosuccinate  (cytosol)

6. 2-methyl-3-oxosuccinate decarboxylation, EC 4.1.1.3
   H+ + 2-methyl-3-oxosuccinate -> 2-Oxobutanoate + CO2  (cytosol)
   Genes: none (spontaneous)

7. Glutamate synthase (Ferredoxin)
   2-Oxoglutarate + L-Glutamine + 2 H+ + Ferredoxin (reduced form 4:2) -> 2 L-Glutamate + Ferredoxin (oxidized form 4:2)  (cytosol)
   Genes: WP_092119523.1

8. Ornithine transacetylase, EC 2.3.1.35
   N2-Acetyl-L-ornithine + L-Glutamate <-> N-Acetyl-L-glutamate + Ornithine  (cytosol)
   Genes: WP_092120086.1

9. Phenylacetate-CoA ligase (hydroxyphenylacetate), EC 6.2.1.-
   ATP + CoA + 4-Hydroxyphenylacetate -> AMP + Diphosphate + 4 Hydroxyphenylacetyl CoA C29H42N7O18P3S  (cytosol)
   Genes: WP_092117877.1 or WP_092122185.1 or WP_092122344.1 or WP_092123237.1

10. Phenylacetate-CoA ligase (indoleacetate)
   ATP + CoA + Indole 3 acetate -> AMP + Diphosphate + S-2-(indol-3-yl)acetyl-CoA  (cytosol)
   Genes: WP_092117877.1 or WP_092122185.1 or WP_092122344.1 or WP_092123237.1

11. PUTA3, EC 1.2.1.88
   L-Glutamate 5-semialdehyde + H2O + NAD+ -> L-Glutamate + 2 H+ + NADH  (cytosol)
   Genes: WP_092117895.1